Glycerophospholipid metabolism in Pediculus humanus subsp. corporis
Subsystem of Path2Models BMID000000141466, a genome-scale metabolic model of Pediculus humanus subsp. corporis. It holds 38 reactions and 45 genes.
The model assigns no subsystems; reactions are grouped by the KEGG pathway of their KEGG reaction, so a group may be only a fragment of its pathway. Arrows are two-way because the pipeline did not curate directions.

reaction | equation | compartment | EC | gene rule | PMID
CDP-diacylglycerol:myo-inositol 3-phosphatidyltransferase | H(+) + CMP + a 1-phosphatidyl-1D-myo-inositol <-> myo-inositol + a CDP-diacylglycerol | intracellular | 2.7.8.11 | Phum_PHUM200790 | -
CTP:phosphatidate cytidyltransferase | H(+) + diphosphate(3-) + a CDP-diacylglycerol <-> H(+) + a 1,2-diacylglycerol-3-phosphate + CTP(3-) | intracellular | 2.7.7.41 | Phum_PHUM601700 | -
1,2-diacyl-sn-glycerol 3-phosphate phosphohydrolase | 1,2-diacyl-sn-glycerol + phosphate <-> a 1,2-diacylglycerol-3-phosphate + H2O | intracellular | 3.1.3.4, 3.1.3.81 | Phum_PHUM389600 or Phum_PHUM407130 or Phum_PHUM593970 or Phum_PHUM126780 or Phum_PHUM178430 or Phum_PHUM220580 or Phum_PHUM372740 or Phum_PHUM524980 | -
acyl-CoA:1-acyl-sn-glycerol-3-phosphate 2-O-acyltransferase | a 1,2-diacylglycerol-3-phosphate + CoA <-> 1-acyl-sn-glycerol 3-phosphate + acyl-CoA | intracellular | 2.3.1.51 | Phum_PHUM291280 or Phum_PHUM291290 or Phum_PHUM601620 | -
acyl-CoA:sn-glycerol-3-phosphate 1-O-acyltransferase | CoA + 1-acyl-sn-glycerol 3-phosphate <-> acyl-CoA + sn-glycerol 3-phosphate(2-) | intracellular | 2.3.1.15 | Phum_PHUM025090 or Phum_PHUM419710 | -
Acyl-CoA:glycerone-phosphate O-acyltransferase | CoA + 1-acylglycerone 3-phosphate <-> acyl-CoA + glycerone phosphate | intracellular | 2.3.1.42 | Phum_PHUM546060 | -
Acyl-CoA:1-acyl-sn-glycero-3-phosphocholine O-acyltransferase | a 1,2-diacyl-sn-glycero-3-phosphocholine + CoA <-> acyl-CoA + 1-acylglycerophosphocholine | intracellular | 2.3.1.23, 2.3.1.51 | Phum_PHUM293230 or Phum_PHUM575140 | -
Phosphatidylcholine 2-acylhydrolase | H(+) + fatty acid anion + 1-acylglycerophosphocholine <-> H(+) + a 1,2-diacyl-sn-glycero-3-phosphocholine + H2O | intracellular | 3.1.1.4 | Phum_PHUM138380 or Phum_PHUM448360 or Phum_PHUM494830 or Phum_PHUM565780 | -
R07377 | 3-sn-phosphatidyl-L-serine + choline <-> a 1,2-diacyl-sn-glycero-3-phosphocholine + L-serine | intracellular | 2.7.8.- | Phum_PHUM148790 | -
Phosphatidylcholine phosphatidohydrolase | H(+) + a 1,2-diacylglycerol-3-phosphate + choline <-> a 1,2-diacyl-sn-glycero-3-phosphocholine + H2O | intracellular | 3.1.4.4 | Phum_PHUM283480 or Phum_PHUM612110 | -
L-1-phosphatidylethanolamine:L-serine phosphatidyltransferase | ethanolamine + 3-sn-phosphatidyl-L-serine <-> sn-glycero-3-phosphoethanolamine zwitterion + L-serine | intracellular | 2.7.8.29 | Phum_PHUM283470 | -
Phosphatidylethanolamine phosphatidohydrolase | H2O + sn-glycero-3-phosphoethanolamine zwitterion <-> a 1,2-diacylglycerol-3-phosphate + ethanolamine | intracellular | 3.1.4.4 | Phum_PHUM283480 or Phum_PHUM612110 | -
ATP:1,2-diacylglycerol 3-phosphotransferase | H(+) + a 1,2-diacylglycerol-3-phosphate + ADP <-> ATP + 1,2-diacyl-sn-glycerol | intracellular | 2.7.1.107 | Phum_PHUM126780 or Phum_PHUM178430 or Phum_PHUM220580 or Phum_PHUM372740 or Phum_PHUM524980 or Phum_PHUM389600 or Phum_PHUM407130 or Phum_PHUM593970 | -
CDPethanolamine:1,2-diacylglycerol ethanolaminephosphotransferase | H(+) + CMP + sn-glycero-3-phosphoethanolamine zwitterion <-> CDP-ethanolamine(1-) + 1,2-diacyl-sn-glycerol | intracellular | 2.7.8.1 | Phum_PHUM456100 | -
CTP:1,2-diacyl-sn-glycerol 3-phosphotransferase | H(+) + a 1,2-diacylglycerol-3-phosphate + CDP <-> 1,2-diacyl-sn-glycerol + CTP(3-) | intracellular | 2.7.1.174 | Phum_PHUM126780 or Phum_PHUM178430 or Phum_PHUM220580 or Phum_PHUM372740 or Phum_PHUM389600 or Phum_PHUM407130 or Phum_PHUM524980 or Phum_PHUM593970 | -
CTP:choline-phosphate cytidylyltransferase | H(+) + choline phosphate + CTP(3-) <-> H(+) + diphosphate(3-) + CDP-choline(1-) | intracellular | 2.7.7.15 | Phum_PHUM076670 | -
CTP:ethanolamine-phosphate cytidylyltransferase | H(+) + diphosphate(3-) + CDP-ethanolamine(1-) <-> H(+) + phosphoethanolamine + CTP(3-) | intracellular | 2.7.7.14 | Phum_PHUM044540 | -
ATP:ethanolamine O-phosphotransferase | H(+) + phosphoethanolamine + ADP <-> ethanolamine + ATP | intracellular | 2.7.1.82 | Phum_PHUM424190 or Phum_PHUM545140 or Phum_PHUM580050 | -
Phosphatidylethanolamine 2-acylhydrolase | H2O + sn-glycero-3-phosphoethanolamine zwitterion <-> H(+) + fatty acid anion + 1-acyl-sn-glycero-3-phosphoethanolamine | intracellular | 3.1.1.4 | Phum_PHUM138380 or Phum_PHUM448360 or Phum_PHUM494830 or Phum_PHUM565780 | -
1-Acyl-sn-glycero-3-phosphoethanolamine aldehydohydrolase | H2O + 1-acyl-sn-glycero-3-phosphoethanolamine <-> H(+) + sn-glycero-3-phosphoethanolamine zwitterion + fatty acid anion | intracellular | 3.1.1.5 | Phum_PHUM488870 | -
L-2-Lysophosphatidylethanolamine aldehydohydrolase | H2O + 2-acyl-sn-glycero-3-phosphoethanolamine <-> sn-glycero-3-phosphoethanolamine zwitterion + fatty acid anion | intracellular | 3.1.1.5 | Phum_PHUM044390 or Phum_PHUM488870 | -
R02744 | H2O + 2-acylglycerophosphocholine <-> H(+) + L-alpha-glycerophosphocholine + fatty acid anion | intracellular | 3.1.1.5 | Phum_PHUM044390 or Phum_PHUM488870 | -
1-Acyl-sn-glycero-3-phosphocholine acylhydrolase | H2O + 1-acylglycerophosphocholine <-> L-alpha-glycerophosphocholine + fatty acid anion | intracellular | 3.1.1.4, 3.1.1.5 | Phum_PHUM488870 or Phum_PHUM509450 | -
Acyl-CoA:1-acyl-sn-glycero-3-phosphoethanolamine O-acyltransferase | CoA + sn-glycero-3-phosphoethanolamine zwitterion <-> acyl-CoA + 1-acyl-sn-glycero-3-phosphoethanolamine | intracellular | 2.3.1.23, 2.3.1.51 | Phum_PHUM575140 | -
acyl-CoA:1-acyl-sn-glycero-3-phosphoinositol O-acyltransferase | CoA + a 1-phosphatidyl-1D-myo-inositol <-> acyl-CoA + 1-acylglycerophosphoinositol | intracellular | 2.3.1.-, 2.3.1.51 | Phum_PHUM422020 or Phum_PHUM601620 | -
R09037 | CoA + a cardiolipin <-> a monolysocardiolipin + acyl-CoA | intracellular | 2.3.1.- | Phum_PHUM309640 | -
acyl-CoA:1-acyl-sn-glycero-3-phosphoglycerol O-acyltransferase | CoA + sn-glycerol 3-phosphate(2-) <-> acyl-CoA + 1-acyl-sn-glycero-3-phosphoglycerol | intracellular | 2.3.1.-, 2.3.1.51 | Phum_PHUM229910 or Phum_PHUM293230 | -
acyl-CoA:1-acyl-sn-glycero-3-phosphoserine O-acyltransferase | CoA + 3-sn-phosphatidyl-L-serine <-> 1-acyl-sn-glycero-3-phosphoserine + acyl-CoA | intracellular | 2.3.1.-, 2.3.1.51 | Phum_PHUM575140 | -
Phsophatidyl-L-serine carboxy-lyase | H(+) + 3-sn-phosphatidyl-L-serine <-> CO(2) + sn-glycero-3-phosphoethanolamine zwitterion | intracellular | 4.1.1.65 | Phum_PHUM283470 | -
sn-Glycerol-3-phosphate:NAD+ 2-oxidoreductase | H(+) + NADH(2-) + glycerone phosphate <-> sn-glycerol 3-phosphate(2-) + NAD(+) | intracellular | 1.1.1.261, 1.1.1.8, 1.1.1.94 | Phum_PHUM174010 | -
sn-Glycerol-3-phosphate:(acceptor) 2-oxidoreductase | H(+) + sn-glycerol 3-phosphate(2-) + FAD <-> H(+) + FADH2 + glycerone phosphate | intracellular | 1.1.5.3, 1.1.99.5 | Phum_PHUM363910 | -
CDP-diacylglycerol:sn-glycerol-3-phosphate 3-phosphatidyltransferase | H(+) + CMP + 3-(3-sn-phosphatidyl)-sn-glycerol 1-phosphate <-> a CDP-diacylglycerol + sn-glycerol 3-phosphate(2-) | intracellular | 2.7.8.5 | Phum_PHUM055950 | -
CDP-diacylglycerol:phosphatidylglycerol 3-phosphatidyltransferase | H(+) + CMP + a cardiolipin <-> a CDP-diacylglycerol + sn-glycerol 3-phosphate(2-) | intracellular | 2.7.8.-, 2.7.8.5 | Phum_PHUM514060 | -
R07390 | alditol + a cardiolipin <-> 2 sn-glycerol 3-phosphate(2-) | intracellular | 2.7.8.- | Phum_PHUM514060 | -
ATP:choline phosphotransferase | H(+) + choline phosphate + ADP <-> ATP + choline | intracellular | 2.7.1.32 | Phum_PHUM424190 or Phum_PHUM580050 | -
Acetylcholine aectylhydrolase | H2O + acetylcholine <-> H(+) + acetate + choline | intracellular | 3.1.1.7, 3.1.1.8 | Phum_PHUM391440 or Phum_PHUM490200 | -
Acetyl-CoA:choline O-acetyltransferase | CoA + acetylcholine <-> acetyl-CoA(4-) + choline | intracellular | 2.3.1.6 | Phum_PHUM569800 | -
Phosphocholine phosphohydrolase | H2O + choline phosphate <-> phosphate + choline | intracellular | 2.7.7.15, 3.1.3.75 | Phum_PHUM424190 or Phum_PHUM580050 | -